Pathway: Polyketide sugar unit biosynthesis - Paenibacillus tundrae
KEGG pathway ptun00523
Organism: Paenibacillus tundrae (Prokaryotes > Bacteria > Bacilli > Paenibacillus)
Projected from a reference pathway through KEGG orthologs, so not all of it need apply to this organism.
Only part of this genome's gene assignments is listed here.
Class: Metabolism > Metabolism of terpenoids and polyketides

Reactions:
- dTDP-glucose => dTDP-4-oxo-6-deoxy-D-glucose. dTDP-glucose <=> dTDP-4-oxo-6-deoxy-D-glucose + H2O (R06513, EC 4.2.1.46). Catalysed by dTDP-glucose 4,6-dehydratase: rfbB (V6W81_25870).

Modules complete in this genome:
- dTDP-L-Rha biosynthesis, Glc-1P => dTDP-L-Rha (M00793)
